Arachidonic acid metabolism - Clinocottus analis (woolly sculpin)
KEGG pathway cana00590
Organism: Clinocottus analis (woolly sculpin) (Eukaryotes > Animals > Fishes > other Teleostei)
The steps and any description are KEGG's general ones. This genome's genes are matched to them by orthology.
Class: Metabolism > Lipid metabolism

## Reactions
  Phosphatidylcholine <=> Arachidonate. Phosphatidylcholine + H2O <=> 1-Acyl-sn-glycero-3-phosphocholine + Arachidonate (R01317, EC 3.1.1.4). Catalysed by secretory phospholipase A2: pla2g1b (137778963), 137783983, 137784019, pla2g3 (137784074), pla2g10 (137787056), proca1 (137790743), pla2g12a (137793127), 137793166, 137794789, 137794790; phospholipase B1, membrane-associated: 137785672, si:dkey-177p2.18 (137785934), plb1 (137788013), 137802386; cytosolic phospholipase A2: 137779760, 137779762, 137779763, 137799059; calcium-independent phospholipase A2: pla2g6 (137802062); HRAS-like suppressor 3: 137787817, 137790122, plaat1l (137794263).
  Arachidonate => Prostaglandin G2. Arachidonate + 2 Oxygen <=> Prostaglandin G2 (R01590, EC 1.14.99.1). Catalysed by prostaglandin-endoperoxide synthase 1: pdcl (137783899), ptgs1 (137805171); prostaglandin-endoperoxide synthase 2: ptgs2b (137793473).
  Prostaglandin G2 => Prostaglandin H2. Prostaglandin H2 + Acceptor + H2O <=> Prostaglandin G2 + Reduced acceptor (R00073, EC 1.14.99.1). Catalysed by prostaglandin-endoperoxide synthase 1: pdcl, ptgs1; prostaglandin-endoperoxide synthase 2: ptgs2b.
  Prostaglandin F2alpha => 15-Keto-prostaglandin F2alpha. Prostaglandin F2alpha + NAD+ <=> 15-Keto-prostaglandin F2alpha + NADH + H+ (R02683, EC 1.1.1.141). Catalysed by 15-hydroxyprostaglandin dehydrogenase (NAD): 137802559.
  Prostaglandin H2 <=> Prostaglandin E2 (R02265, EC 5.3.99.3). Catalysed by microsomal prostaglandin-E synthase 2: ptgesl (137801461); microsomal prostaglandin-E synthase 1: ptges (137784089); cytosolic prostaglandin-E synthase: ptges3a (137800410), ptges3b (137800902).
  Prostaglandin E2 => (5Z,13E)-11alpha-Hydroxy-9,15-dioxoprost-5,13-dienoate. Prostaglandin E2 + NAD+ <=> (5Z,13E)-11alpha-Hydroxy-9,15-dioxoprost-5,13-dienoate + NADH + H+ (R02580, EC 1.1.1.141). Catalysed by 15-hydroxyprostaglandin dehydrogenase (NAD): 137802559.
  (5Z,13E)-11alpha-Hydroxy-9,15-dioxoprost-5,13-dienoate => (5Z)-11alpha-Hydroxy-9,15-dioxoprostanoate. (5Z)-11alpha-Hydroxy-9,15-dioxoprostanoate + NAD+ <=> (5Z,13E)-11alpha-Hydroxy-9,15-dioxoprost-5,13-dienoate + NADH + H+ (R04556, EC 1.3.1.48). Catalysed by prostaglandin reductase 3: 137780884; prostaglandin reductase 1: 137792247; prostaglandin reductase 2: ptgr2 (137787570).
  (5Z,13E)-11alpha-Hydroxy-9,15-dioxoprost-5,13-dienoate => (5Z)-11alpha-Hydroxy-9,15-dioxoprostanoate. (5Z)-11alpha-Hydroxy-9,15-dioxoprostanoate + NADP+ <=> (5Z,13E)-11alpha-Hydroxy-9,15-dioxoprost-5,13-dienoate + NADPH + H+ (R04557, EC 1.3.1.48). Catalysed by prostaglandin reductase 3: 137780884; prostaglandin reductase 1: 137792247; prostaglandin reductase 2: ptgr2.
  Prostaglandin E2 => Prostaglandin F2alpha. Prostaglandin F2alpha + NADP+ <=> Prostaglandin E2 + NADPH + H+ (R02581, EC 1.1.1.184, 1.1.1.189). Catalysed by carbonyl reductase 1: cbr1 (137779770).
  Prostaglandin H2 <=> Prostaglandin D2 (R02266, EC 5.3.99.2). Catalysed by prostaglandin-H2 D-isomerase: 137785313, 137788779, zgc:153704 (137802365).
  Prostaglandin H2 <=> Prostaglandin I2 (R02267, EC 5.3.99.4). Catalysed by prostacyclin synthase: ptgis (137796306), 137796451.
  Prostaglandin H2 <=> Thromboxane A2 (R02268, EC 5.3.99.5). Catalysed by thromboxane-A synthase: tbxas1 (137804371).
  Prostaglandin H2 => Prostaglandin F2alpha. Thioredoxin + Prostaglandin H2 <=> Thioredoxin disulfide + Prostaglandin F2alpha (R09506, EC 1.11.1.20). Catalysed by prostamide/prostaglandin F2alpha synthase: prxl2b (137796676).
  Arachidonate => 15(S)-HPETE. Arachidonate + Oxygen <=> 15(S)-HPETE (R01593, EC 1.13.11.33). Catalysed by arachidonate 15-lipoxygenase (second type) / 8-lipoxygenase (S-type): zgc:152891 (137788053), 137793093.
  15(S)-HPETE => (15S)-15-Hydroxy-5,8,11-cis-13-trans-eicosatetraenoate. 2 Glutathione + 15(S)-HPETE <=> Glutathione disulfide + (15S)-15-Hydroxy-5,8,11-cis-13-trans-eicosatetraenoate + H2O (R07035, EC 1.11.1.12). Catalysed by phospholipid-hydroperoxide glutathione peroxidase: 137779359, gpx4a (137795521).
  Leukotriene A4 => Leukotriene B4. Leukotriene A4 + H2O <=> Leukotriene B4 (R03057, EC 3.3.2.6). Catalysed by leukotriene-A4 hydrolase: lta4h (137791862).
  Leukotriene B4 => 12-Keto-leukotriene B4. Leukotriene B4 + NAD+ <=> 12-Keto-leukotriene B4 + H+ + NADH (R03863, EC 1.3.1.48). Catalysed by prostaglandin reductase 3: 137780884; prostaglandin reductase 1: 137792247; prostaglandin reductase 2: ptgr2.
  Leukotriene B4 => 12-Keto-leukotriene B4. Leukotriene B4 + NADP+ <=> 12-Keto-leukotriene B4 + H+ + NADPH (R03864, EC 1.3.1.48). Catalysed by prostaglandin reductase 3: 137780884; prostaglandin reductase 1: 137792247; prostaglandin reductase 2: ptgr2.
  Leukotriene A4 => Leukotriene C4. Leukotriene A4 + Glutathione <=> Leukotriene C4 (R03059, EC 4.4.1.20). Catalysed by leukotriene-C4 synthase: ltc4s (137784847).
  Leukotriene C4 => Leukotriene D4. Leukotriene C4 + H2O <=> Leukotriene D4 + L-Glutamate (R09875, EC 3.4.19.14). Catalysed by gamma-glutamyltranspeptidase / glutathione hydrolase / leukotriene-C4 hydrolase: ggt1a (137778968), ggt5a (137778996), ggt5b (137783767), ggt1b (137784010).
  5(S)-HPETE => 5(S)-HETE. 2 Glutathione + 5(S)-HPETE <=> Glutathione disulfide + 5(S)-HETE + H2O (R07034, EC 1.11.1.12). Catalysed by phospholipid-hydroperoxide glutathione peroxidase: 137779359, gpx4a.
  Arachidonate => 12(S)-HPETE. Arachidonate + Oxygen <=> 12(S)-HPETE (R01596, EC 1.13.11.31). Catalysed by arachidonate 12-lipoxygenase: alox12 (137792430).
  12(S)-HPETE <=> Hepoxilin A3 (R07039, EC 5.4.4.7). Catalysed by hydroperoxy icosatetraenoate dehydratase/isomerase: 137785949.
  12(S)-HPETE <=> Hepoxilin B3 (R07040, EC 5.4.4.7). Catalysed by hydroperoxy icosatetraenoate dehydratase/isomerase: 137785949.
  12(S)-HPETE => 12(S)-HETE. 2 Glutathione + 12(S)-HPETE <=> Glutathione disulfide + 12(S)-HETE + H2O (R13043, EC 1.11.1.12). Catalysed by phospholipid-hydroperoxide glutathione peroxidase: 137779359, gpx4a.
  12(S)-HPETE => 12-OxoETE. 12(S)-HPETE <=> 12-OxoETE + H2O (R13045, EC 4.2.1.152). Catalysed by hydroperoxy icosatetraenoate dehydratase/isomerase: 137785949.
  12(R)-HPETE => 12-OxoETE. 12(R)-HPETE <=> 12-OxoETE + H2O (R13044, EC 4.2.1.152). Catalysed by hydroperoxy icosatetraenoate dehydratase/isomerase: 137785949.
  Arachidonate => 20-HETE. Arachidonate + [Reduced NADPH---hemoprotein reductase] + Oxygen <=> 20-HETE + [Oxidized NADPH---hemoprotein reductase] + H2O (R07041, EC 1.14.14.80). Catalysed by long-chain fatty acid omega-monooxygenase: cyp2u1 (137792851).
  Arachidonate => 19(S)-HETE. Arachidonate + [Reduced NADPH---hemoprotein reductase] + Oxygen <=> 19(S)-HETE + [Oxidized NADPH---hemoprotein reductase] + H2O (R07046, EC 1.14.14.80). Catalysed by long-chain fatty acid omega-monooxygenase: cyp2u1.
  14,15-EET => 14,15-DHET. 14,15-EET + H2O <=> 14,15-DHET (R07108, EC 3.3.2.10). Catalysed by soluble epoxide hydrolase / lipid-phosphate phosphatase: ephx2 (137786593).
  11,12-EET => 11,12-DHET. 11,12-EET + H2O <=> 11,12-DHET (R07109, EC 3.3.2.10). Catalysed by soluble epoxide hydrolase / lipid-phosphate phosphatase: ephx2.
  8,9-EET => 8,9-DHET. 8,9-EET + H2O <=> 8,9-DHET (R07110, EC 3.3.2.10). Catalysed by soluble epoxide hydrolase / lipid-phosphate phosphatase: ephx2.
  5,6-EET => 5,6-DHET. 5,6-EET + H2O <=> 5,6-DHET (R07111, EC 3.3.2.10). Catalysed by soluble epoxide hydrolase / lipid-phosphate phosphatase: ephx2.
  Arachidonate => 8(S)-HPETE. Arachidonate + Oxygen <=> 8(S)-HPETE (R07053, EC 1.13.11.-). Catalysed by arachidonate 15-lipoxygenase (second type) / 8-lipoxygenase (S-type): zgc:152891, 137793093.
